Multi-process regulation > Programmed Cell Death (PCD) system > PCD suppressor (BON)
Lactuca sativa, MapMan bin assignment (PLAZA 5.0)

Identifier: 27.2.5
Parent bin: Multi-process regulation > Programmed Cell Death (PCD) system

Genes assigned to this bin (4):
- Lsat_1_v5_gn_4_140940
- Lsat_1_v5_gn_4_84480
- Lsat_1_v5_gn_5_10060
- Lsat_1_v5_gn_1_30260
